# RNA biosynthesis > RNA polymerase II-dependent transcription > RNA polymerase-II assembly and nuclear import > nuclear import factor (GPN3)

Organism: Hordeum vulgare
Source: MapMan bin assignment (PLAZA 5.0)

Genes assigned to this bin (1):
- Horvu_MOREX_1H01G458600

Identifier: 15.3.1.5
Parent bin: RNA biosynthesis > RNA polymerase II-dependent transcription > RNA polymerase-II assembly and nuclear import
